Pathway: Two-component system - Candidatus Brocadia pituitae
KEGG pathway bpit02020
Organism: Candidatus Brocadia pituitae (Prokaryotes > Bacteria > Planctomycetota > Brocadia)
Projected from a reference pathway through KEGG orthologs, so not all of it need apply to this organism.
Class: Environmental Information Processing > Signal transduction

Two-component signal transduction systems enable bacteria to sense, respond, and adapt to changes in their environment or in their intracellular state. Each two-component system consists of a sensor protein-histidine kinase (HK) and a response regulator (RR). In the prototypical two-component pathway, the sensor HK phosphorylates its own conserved His residue in response to a signal(s) in the environment. Subsequently, the phosphoryl group of HK is transferred onto a specific Asp residue on the RR. The activated RR can then effect changes in cellular physiology, often by regulating gene expression. Two-component pathways thus often enable cells to sense and respond to stimuli by inducing changes in transcription.

## Interactions and regulation (reference wiring, genes placed by orthology)
* Orthophosphate is linked to BPIT_31640 [phoR] (relation type not given).
* BPIT_31640 [phoR] activates BPIT_31630 [phoB1] by phosphorylation.
* Potassium cation activates BPIT_34470 [kdpD]/BPIT_35210 [kdpD].
* BPIT_34470 [kdpD]/BPIT_35210 [kdpD] activates BPIT_34480 [kdpE] by phosphorylation.
* BPIT_34480 [kdpE] induces expression of BPIT_35180 [kdpA], BPIT_35190 [kdpB] and BPIT_35200 [kdpC].
* Acetoacetate is linked to BPIT_09740 [atoS] (relation type not given).
* BPIT_09740 [atoS] activates BPIT_24210 [atoC]/BPIT_24280 [atoC]/BPIT_30100 [atoC] by phosphorylation.
* Zinc cation/Lead is linked to BPIT_18800 [zraS] (relation type not given).
* The complex of BPIT_19750 [cheA] + BPIT_03470 [mcp]/BPIT_19760 [mcp]/BPIT_19790 [mcp] + BPIT_19780 [cheW] activates BPIT_19720 [cheY]/BPIT_19830 [cheY] and BPIT_19860 [cheB] by phosphorylation.
* BPIT_19860 [cheB] inhibits BPIT_03470 [mcp]/BPIT_19760 [mcp]/BPIT_19790 [mcp] by demethylation.
* BPIT_19850 [cheR] activates BPIT_03470 [mcp]/BPIT_19760 [mcp]/BPIT_19790 [mcp] by methylation.
* BPIT_24310 [flgM] inhibits BPIT_24000 [fliA].

## Genes
* BPIT_31640: cell wall metabolism sensor histidine kinase WalK [K07636; EC 2.7.13.3]
* BPIT_31630: two-component response regulator [K07658]
* BPIT_11330: phosphate ABC transporter substrate-binding protein [K02040]
* BPIT_21150: conserved hypothetical protein [K04771; EC 3.4.21.107]
* BPIT_21640: serine protease [K04771; EC 3.4.21.107]
* BPIT_25450: serine protease [K04771; EC 3.4.21.107]
* BPIT_21860: efflux transporter periplasmic adaptor subunit [K07799]
* BPIT_21870: acriflavine resistance protein B [K07788]
* BPIT_06340: UDP-4-amino-4-deoxy-L-arabinose aminotransferase [K07806; EC 2.6.1.87]
* BPIT_17680: outer membrane protein TolC [K07796]
* BPIT_16560: conserved hypothetical protein [K07798]
* BPIT_17670: conserved hypothetical protein [K07798]
* BPIT_16550: cation transporter [K07787]
* BPIT_17650: cation transporter [K07787]
* BPIT_23890: flagellin [K02406]
* BPIT_23960: flagellin [K02406]
* BPIT_24000: RNA polymerase sigma factor [K02405]
* BPIT_22960: H+-driven flagellar motor component MotA [K02556]
* BPIT_34470: conserved hypothetical protein [K07646; EC 2.7.13.3]
* BPIT_35210: conserved hypothetical protein [K07646; EC 2.7.13.3]
* BPIT_34480: DNA-binding response regulator [K07667]
* BPIT_35180: potassium-transporting ATPase subunit KdpA [K01546]
* BPIT_35190: potassium-transporting ATPase subunit B [K01547; EC 7.2.2.6]
* BPIT_35200: potassium-transporting ATPase subunit C [K01548]
* BPIT_00010: chromosomal replication initiator protein DnaA [K02313]
* BPIT_07150: chromosomal replication initiator protein DnaA [K02313]
* BPIT_20490: phosphatidylglycerol lysyltransferase [K14205; EC 2.3.2.3]
* BPIT_19940: malate dehydrogenase [K00027; EC 1.1.1.38]
* BPIT_15910: nitrate oxidoreductase subunit alpha [K00370; EC 1.7.5.1, 1.7.99.-]
* BPIT_27200: nitrate oxidoreductase subunit alpha [K00370; EC 1.7.5.1, 1.7.99.-]
* BPIT_15880: nitrate oxidoreductase subunit beta [K00371; EC 1.7.5.1, 1.7.99.-]
* BPIT_11750: carbon storage regulator CsrA [K03563]
* BPIT_06510: transcriptional regulator [K04751]
* BPIT_10530: nitrogen regulatory protein [K04751]
* BPIT_10570: transcriptional regulator [K04751]
* BPIT_22370: nitrogen regulatory protein [K04751]
* BPIT_15710: type I glutamate--ammonia ligase [K01915; EC 6.3.1.2]
* BPIT_18800: two-component sensor kinase [K07709; EC 2.7.13.3]
* BPIT_09740: two-component sensor kinase [K07710; EC 2.7.13.3]
* BPIT_24210: sigma 54 response regulator [K07714]
* BPIT_24280: sigma 54 response regulator [K07714]
* BPIT_30100: sigma-54-dependent Fis family transcriptional regulator [K07714]
* BPIT_33960: RNA polymerase factor sigma-54 [K03092]
* BPIT_12170: sigma-54-dependent Fis family transcriptional regulator [K07715]
* BPIT_22760: transcriptional regulator [K07715]
* BPIT_19850: chemotaxis protein methyltransferase [K00575; EC 2.1.1.80]
* BPIT_03470: methyl-accepting chemotaxis protein [K03406]
* BPIT_19760: methyl-accepting chemotaxis-like proteun [K03406]
* BPIT_19790: conserved hypothetical protein [K03406]
* BPIT_19780: purine-binding chemotaxis protein [K03408]
* BPIT_19750: chemotaxis protein histidine kinase CheA [K03407; EC 2.7.13.3]
* BPIT_19720: two-component system response regulator [K03413]
* BPIT_19830: chemotaxis protein CheY [K03413]
* BPIT_19860: chemotaxis response regulator protein [K03412; EC 3.1.1.61, 3.5.1.44]
* BPIT_00840: two-component response regulator [K11443]
* BPIT_15800: conserved hypothetical protein [K00425; EC 7.1.1.7]
* BPIT_30530: outer membrane protein TolC [K12340]
* BPIT_05820: conserved hypothetical protein [K01991]
* BPIT_20380: sugar transporter [K01991]
* BPIT_31000: periplasmic protein [K01991]
* BPIT_23850: UDP-N-acetylglucosamine 2-epimerase [K01791; EC 5.1.3.14]
* BPIT_24310: conserved hypothetical protein [K02398]
